Pathway: Ubiquinone and other terpenoid-quinone biosynthesis - Oceanisphaera profunda
KEGG pathway opf00130
Organism: Oceanisphaera profunda (Prokaryotes > Bacteria > other Gammaproteobacteria > Oceanisphaera)
Genes are placed on KEGG's reference pathway by orthology. The organism may not use every step.
Class: Metabolism > Metabolism of cofactors and vitamins

Ubiquinone (UQ), also called coenzyme Q, and plastoquinone (PQ) are electron carriers in oxidative phosphorylation and photosynthesis, respectively. The quinoid nucleus of ubiquinone is derived from the shikimate pathway; 4-hydroxybenzoate is directly formed from chorismate in bacteria, while it can be formed from either chorismate or tyrosine in yeast. The following biosynthesis of terpenoid moiety involves reactions of prenylation, decarboxylation, and three hydroxylations alternating with three methylations. The order of these reactions are somewhat different between bacteria and yeast. Phylloquinone (vitamin K1), menaquinone (vitamin K2), and tocopherol (vitamin E) are fat-soluble vitamins. Phylloquinone is a compound present in all photosynthetic plants serving as a cofactor for photosystem I-mediated electron transport. Menaquinone is an obligatory component of the electron-transfer pathway in bacteria.

## Ubiquinone biosynthesis, prokaryotes, chorismate (+ polyprenyl-PP) => ubiquinol (module M00117, partly present)
(1) Chorismate <=> 4-Hydroxybenzoate. 4-Hydroxybenzoate + Pyruvate <=> Chorismate (R01302, EC 4.1.3.40). Catalysed by chorismate lyase: CBP31_06570.
(2) 4-Hydroxybenzoate + all-trans-Polyprenyl diphosphate => 4-Hydroxy-3-polyprenylbenzoate. all-trans-Polyprenyl diphosphate + 4-Hydroxybenzoate <=> 4-Hydroxy-3-polyprenylbenzoate + Diphosphate (R05000, EC 2.5.1.39). Catalysed by 4-hydroxybenzoate polyprenyltransferase: CBP31_06565.
(3) 4-Hydroxy-3-polyprenylbenzoate => 2-Polyprenylphenol. 2-Polyprenylphenol + CO2 <=> 4-Hydroxy-3-polyprenylbenzoate (R04985, EC 4.1.1.98). Catalysed by 4-hydroxy-3-polyprenylbenzoate decarboxylase: CBP31_09035; flavin prenyltransferase: CBP31_05875.
(4) 2-Polyprenylphenol => 2-Polyprenyl-6-hydroxyphenol. Reaction R08768. No gene is listed for this step.
(5) 2-Polyprenyl-6-hydroxyphenol => 2-Polyprenyl-6-methoxyphenol. 2-Polyprenyl-6-hydroxyphenol + S-Adenosyl-L-methionine <=> 2-Polyprenyl-6-methoxyphenol + S-Adenosyl-L-homocysteine (R08769, EC 2.1.1.222). Catalysed by 2-polyprenyl-6-hydroxyphenyl methylase / 3-demethylubiquinone-9 3-methyltransferase: CBP31_01885.
(6) 2-Polyprenyl-6-methoxyphenol => 2-Methoxy-6-all-trans-polyprenyl-1,4-benzoquinol. 2-Polyprenyl-6-methoxyphenol + Oxygen <=> 2-Methoxy-6-all-trans-polyprenyl-1,4-benzoquinol + H2O (R12658, EC 1.14.13.-). Catalysed by 2-octaprenyl-6-methoxyphenol hydroxylase: CBP31_02585.
(7) 2-Methoxy-6-all-trans-polyprenyl-1,4-benzoquinol => 5-Methoxy-2-methyl-3-(all-trans-polyprenyl)benzene-1,4-diol. S-Adenosyl-L-methionine + 2-Methoxy-6-all-trans-polyprenyl-1,4-benzoquinol <=> S-Adenosyl-L-homocysteine + 5-Methoxy-2-methyl-3-(all-trans-polyprenyl)benzene-1,4-diol (R09737, EC 2.1.1.201). Catalysed by demethylmenaquinone methyltransferase / 2-methoxy-6-polyprenyl-1,4-benzoquinol methylase: CBP31_08975.
(8) 5-Methoxy-2-methyl-3-(all-trans-polyprenyl)benzene-1,4-diol => 3-Demethylubiquinol. 5-Methoxy-2-methyl-3-(all-trans-polyprenyl)benzene-1,4-diol + Reduced acceptor + Oxygen <=> 3-Demethylubiquinol + Acceptor + H2O (R12067, EC 1.14.99.60). Catalysed by 3-demethoxyubiquinol 3-hydroxylase: ubiF (CBP31_12205).
(9) 3-Demethylubiquinol => Ubiquinol. S-Adenosyl-L-methionine + 3-Demethylubiquinol <=> S-Adenosyl-L-homocysteine + Ubiquinol (R12657, EC 2.1.1.64). Catalysed by 2-polyprenyl-6-hydroxyphenyl methylase / 3-demethylubiquinone-9 3-methyltransferase: CBP31_01885.

## Further reactions
(1R,6R)-6-Hydroxy-2-succinylcyclohexa-2,4-diene-1-carboxylate => 2-Succinylbenzoate. 2-Succinylbenzoate + H2O <=> (1R,6R)-6-Hydroxy-2-succinylcyclohexa-2,4-diene-1-carboxylate (R04031, EC 4.2.1.113). Catalysed by o-succinylbenzoate synthase: CBP31_06990.
1,4-Dihydroxy-2-naphthoate + all-trans-Polyprenyl diphosphate => Demethylmenaquinol. all-trans-Polyprenyl diphosphate + 1,4-Dihydroxy-2-naphthoate <=> Demethylmenaquinol + Diphosphate + CO2 (R10757, EC 2.5.1.74). Catalysed by 1,4-dihydroxy-2-naphthoate polyprenyltransferase: CBP31_06985.
Demethylmenaquinol => Menaquinol. Demethylmenaquinol + S-Adenosyl-L-methionine <=> Menaquinol + S-Adenosyl-L-homocysteine (R09736, EC 2.1.1.163). Catalysed by demethylmenaquinone methyltransferase / 2-methoxy-6-polyprenyl-1,4-benzoquinol methylase: CBP31_08975.
Phylloquinone => Phylloquinol. Phylloquinone + NADH + H+ <=> Phylloquinol + NAD+ (R03816, EC 1.6.5.2). Catalysed by NAD(P)H dehydrogenase (quinone): CBP31_07265.
Links 2-Polyprenyl-3-methyl-6-methoxy-1,4-benzoquinone and 2-Polyprenyl-3-methyl-5-hydroxy-6-methoxy-1,4-benzoquinone. 2-Polyprenyl-3-methyl-6-methoxy-1,4-benzoquinone + Reduced acceptor + Oxygen <=> 2-Polyprenyl-3-methyl-5-hydroxy-6-methoxy-1,4-benzoquinone + Acceptor + H2O (R08775, EC 1.14.13.-). Catalysed by 3-demethoxyubiquinol 3-hydroxylase: ubiF.
Menaquinone => Menaquinol. Menaquinone + H+ + NADH <=> Menaquinol + NAD+ (R02964, EC 1.6.5.2). Catalysed by NAD(P)H dehydrogenase (quinone): CBP31_07265.
2-Polyprenyl-6-methoxyphenol + Oxygen <=> 2-Polyprenyl-6-methoxy-1,4-benzoquinone + H2O (R08773, EC 1.14.13.-). Catalysed by 2-octaprenyl-6-methoxyphenol hydroxylase: CBP31_02585.
2-Polyprenyl-6-methoxy-1,4-benzoquinone + S-Adenosyl-L-methionine <=> 2-Polyprenyl-3-methyl-6-methoxy-1,4-benzoquinone + S-Adenosyl-L-homocysteine (R08774). Catalysed by demethylmenaquinone methyltransferase / 2-methoxy-6-polyprenyl-1,4-benzoquinol methylase: CBP31_08975.

## Compounds on the reference map, across all species
L-Tyrosine; 4-Hydroxybenzoate; p-Coumaroyl-CoA; Chorismate; Geranyl diphosphate; Geranylgeranyl diphosphate; Ubiquinol; trans-Cinnamate; Homogentisate; 4-Coumarate; Menaquinone; Isochorismate; 3-(4-Hydroxyphenyl)pyruvate; Phylloquinone; alpha-Tocopherol; gamma-Tocopherol; 2-Succinylbenzoate; 4-Hydroxybenzoyl-CoA; 2-Succinylbenzoyl-CoA; Phylloquinol; 1,4-Dihydroxy-2-naphthoate; (R)-3-(4-Hydroxyphenyl)lactate; 4-(beta-D-Glucosyloxy)benzoate; all-trans-Nonaprenyl diphosphate; Phytyl diphosphate; 2-Polyprenylphenol; (1R,6R)-6-Hydroxy-2-succinylcyclohexa-2,4-diene-1-carboxylate; Menaquinol; all-trans-Polyprenyl diphosphate; 4-Hydroxy-3-polyprenylbenzoate; Vitamin K1 epoxide; Spirodilactone; Geranylhydroquinone; 2-Phytyl-1,4-naphthoquinone; delta-Tocopherol; beta-Tocopherol; alpha-Tocotrienol; beta-Tocotrienol; gamma-Tocotrienol; delta-Tocotrienol; 1,4-Dihydroxy-2-naphthoyl-CoA; 2-Methyl-6-phytylquinol; 2,3-Dimethyl-5-phytylquinol; 2-Succinyl-5-enolpyruvyl-6-hydroxy-3-cyclohexene-1-carboxylate; Plastoquinol-9; Futalosine; Dehypoxanthine futalosine; Cyclic dehypoxanthine futalosine; 1,4-Dihydroxy-6-naphthoate; Shikonin; 2-Polyprenyl-6-hydroxyphenol; 2-Polyprenyl-6-methoxyphenol; 3,4-Dihydroxy-5-polyprenylbenzoate; 3-Methoxy-4-hydroxy-5-polyprenylbenzoate; 2-Methyl-6-solanyl-1,4-benzoquinol; Geranyl-hydroxybenzoate; 3''-Hydroxy-geranylhydroquinone; Deoxyshikonin; Dihydroechinofuran; Dihydroshikonofuran; Demethylmenaquinol; 2-Methoxy-6-all-trans-polyprenyl-1,4-benzoquinol; 5-Methoxy-2-methyl-3-(all-trans-polyprenyl)benzene-1,4-diol; 2,3-Epoxymenaquinone; 6-Geranylgeranyl-2-methylbenzene-1,4-diol; 6-Geranylgeranyl-2,3-dimethylbenzene-1,4-diol; 3-[(1-Carboxyvinyl)oxy]benzoate; 6-Amino-6-deoxyfutalosine; Demethylphylloquinol; 3-Demethylubiquinol; 2-Carboxy-1,4-naphthoquinone

## Related pathways
Oxidative phosphorylation; Phenylalanine, tyrosine and tryptophan biosynthesis; Terpenoid backbone biosynthesis
